Organism: Brachypodium distachyon
Source: MapMan bin assignment (PLAZA 5.0)

Genes assigned to this bin (3):
- LOC100828339 (60S ribosomal protein L10a)
- LOC100840807 (60S ribosomal protein L10a-1)
- LOC100824924 (60S ribosomal protein L10a)

MapMan bin: Protein biosynthesis > ribosome biogenesis > large ribosomal subunit (LSU) > LSU proteome > component RPL10a
Identifier: 17.1.2.1.10
Parent bin: Protein biosynthesis > ribosome biogenesis > large ribosomal subunit (LSU) > LSU proteome
